A KEGG organism pathway
Organism: Thermococcus gorgonarius (Prokaryotes > Archaea > Methanobacteriota > Thermococcus)
Derived from the reference map by orthology, which does not show that the pathway is active here.

Genes
A3K92_04100: proteasome-activating nucleotidase [K03420]
A3K92_00460: proteasome subunit alpha [K03432; EC 3.4.25.1]
A3K92_02540: proteasome subunit beta [K03433; EC 3.4.25.1]
A3K92_00375: proteasome subunit beta [K03433; EC 3.4.25.1]

The pathway described above: Proteasome - Thermococcus gorgonarius
KEGG pathway tgg03050
Class: Genetic Information Processing > Folding, sorting and degradation
